Hydrolysis of LPE

Organism: Saccharomyces cerevisiae
Source: Reactome R-SCE-1483152; GO: phospholipid metabolic process (GO:0006644)

Inferred computationally, by protein orthology, from the curated human pathway; names of forms and residue numbers follow that pathway's proteins.

Parent pathway: Glycerophospholipid biosynthesis

PMID: 15944408, 19501189

Steps (the source gives no order):

1. 1-acyl LPE is hydrolyzed to GPETA by PLA2G4C
Reaction: 1-acyl LPE [endoplasmic reticulum membrane] + H2O [cytosol] → GPETA [cytosol] + LCFA(-) [endoplasmic reticulum membrane]
Enzyme or catalyst: Homologues of PLA2G4C [endoplasmic reticulum membrane], phosphatidylcholine lysophospholipase A1 activity (EC 3.1.1.5)
Where:
  1-acyl LPE = 1-acyl-sn-glycero-3-phosphoethanolamine
  GPETA = sn-glycero-3-phosphoethanolamine
  LCFA(-) = long-chain fatty acid anion
  Homologues of PLA2G4C = any of PLB1(1-538), SPO1(1-538), PLB2(1-538), PLB3(1-538)
PMID: 15944408, 19501189
Follows, from another pathway: PE is hydrolyzed to 1-acyl LPE by PLA2[2] (in Acyl chain remodelling of PE)

2. 2-acyl LPE is hydrolyzed to GPETA by PLA2G4C
Reaction: 2-acyl LPE [endoplasmic reticulum membrane] + H2O [cytosol] → GPETA [cytosol] + LCFA(-) [endoplasmic reticulum membrane]
Enzyme or catalyst: Homologues of PLA2G4C [endoplasmic reticulum membrane], phosphatidylcholine lysophospholipase A1 activity (EC 3.1.1.5)
Where:
  2-acyl LPE = 2-acyl-sn-glycero-3-phosphoethanolamine
PMID: 15944408, 19501189
Follows, from another pathway: PE is hydrolyzed to 2-acyl LPE by PLA2[4] (in Acyl chain remodelling of PE); PE is hydrolyzed to 2-acyl LPE by PLA2G4C (in Acyl chain remodelling of PE)

Members (4): PLB1, PLB2, PLB3, SPO1